L-alanine degradation via dehydrogenase pathway in Propioniciclava sinopodophylli

Class: Amino-acid degradation. Proteins placed by automatic annotation (unreviewed entries).

Sub-pathway: NH(3) and pyruvate from L-alanine
Step 1 of 1: alanine dehydrogenase (EC 1.4.1.1). Genes: ald (ET989_05370, A0A4Q9KEN8)
  L-alanine + NAD(+) + H2O = pyruvate + NH4(+) + NADH + H(+) [RHEA:18405]
